One subsystem of Gut microbiome atlas model msp_0819, a genome-scale metabolic model of Candidatus Gastranaerophilales bacterium HUM 2 / Candidatus Melainabacteria bacterium MEL.A1 (metagenomic species pangenome msp_0819): 7 reactions.
The model file names no subsystems; reactions are grouped by the subsystem or pathway that their identifiers have in BiGG, VMH, KEGG or MetaCyc, so a group may be only a fragment of its pathway.

1. UDPglucose:NAD+ oxidoreductase, EC 1.1.1.22
   H2O + 2 NAD + UDP-glucose → 2 NADH + 3 H+ + UDPglucuronate  (cytosol)

2. D-xylose:NAD+ 1-oxidoreductase, EC 1.1.1.175, 1.1.1.121
   NAD + Xylose ⇌ NADH + H+ + D-Xylonolactone  (cytosol)

3. D-xylose:NADP+ 1-oxidoreductase, EC 1.1.1.179
   NADP + Xylose ⇌ NADPH + H+ + D-Xylonolactone  (cytosol)

4. Xylitol:NAD+ 2-oxidoreductase (D-xylulose-forming), EC 1.1.1.9
   NADH + H+ + D-Lyxulose → NAD + Xylitol  (cytosol)

5. Xylitol:NADP+ 4-oxidoreductase (L-xylulose-forming), EC 1.1.1.10
   NADPH + H+ + L-Lyxulose → NADP + Xylitol  (cytosol)

6. D-Xylonate hydro-lyase, EC 4.2.1.82
   D-Xylonate → H2O + 2-Dehydro-3-deoxy-D-xylonate  (cytosol)

7. beta-D-Glucuronoside glucuronosohydrolase, EC 3.2.1.31
   H2O + Glucuronide → Alcohol + Glucuronate  (cytosol)

Subsystem: Pentose and glucuronate interconversions